Hypericibacter-adhaerens (paromita98/RECONSTRUCTION-OF-GENOME-SCALE-METABOLIC-MODEL): L-lysine degradation VI
Organism: Hypericibacter adhaerens
4 reactions and 1 gene.

reaction | equation | compartment | EC | gene rule | PMID
rxn00317_c0: L-Lysine:2-oxoglutarate 6-aminotransferase | 2-Oxoglutarate + L-Lysine ⇌ L-Glutamate + 2-Aminoadipate 6-semialdehyde | cytosol | 2.6.1.36 | - | -
rxn02226_c0: L-2-Aminoadipate-6-semialdehyde:NAD+ 6-oxidoreductase | H2O + NAD + 2-Aminoadipate 6-semialdehyde ⇌ 2 H+ + NADH + L-2-Aminoadipate | cytosol | 1.2.1.31 | NZ_CP042582_1_5031682_5033133 | -
rxn02227_c0: L-2-Aminoadipate-6-semialdehyde:NADP+ 6-oxidoreductase | H2O + NADP + 2-Aminoadipate 6-semialdehyde ⇌ 2 H+ + NADPH + L-2-Aminoadipate | cytosol | 1.2.1.31 | NZ_CP042582_1_5031682_5033133 | -
rxn02224_c0: L-2-Aminoadipate-6-semialdehyde:NAD(P)+ 6-oxidoreductase | PPi + alpha-Aminoadipoyl-C6-AMP → ATP + L-2-Aminoadipate | cytosol | 1.2.1.31 | NZ_CP042582_1_5031682_5033133 | -